Vesicle trafficking > endocytic trafficking > Retromer-mediated protein recycling > Retromer complex > component VPS26
Asparagus officinalis, MapMan bin assignment (PLAZA 5.0)

Identifier: 22.4.2.1.3
Parent bin: Vesicle trafficking > endocytic trafficking > Retromer-mediated protein recycling > Retromer complex

Genes assigned to this bin (3):
- evm.TU.AsparagusV1_01.3356.V1.1
- evm.TU.AsparagusV1_07.1970.V1.1
- evm.TU.AsparagusV1_01.748.V1.1
